Organism: Mus musculus (translated from human by orthology)

Regulation collected from pathway and interaction resources:
Foxp3 (Forkhead box protein P3) regulates transcription of [this gene product] [HTRIdb; PMID 20554955]
Hif1a (Hypoxia-inducible factor 1-alpha) regulates transcription of [this gene product] [HTRIdb; PMID 19828020]
Binding partners, no direction known: Abl1 [DOMINO, SPIKE; PMID 17474147]; Fyn [DOMINO, SPIKE; PMID 17474147]; Lyrm4 [HINT, IntAct; PMID 26342079, 27499296, 28634302, 29097656, 31101807, 33961781, 38627381]

Target: Nfs1
Identifier: Q9Z1J3
Protein name: Cysteine desulfurase